One subsystem of EMBL GEMs Enterococcus pseudoavium NBRC 100491, a genome-scale metabolic model of Enterococcus pseudoavium NBRC 100491: 3 reactions and 4 genes.
The model file names no subsystems; reactions are grouped by the subsystem or pathway that their identifiers have in BiGG, VMH, KEGG or MetaCyc, so a group may be only a fragment of its pathway.

- H2O + Lactose-6-phosphate => D-Glucose + D-Galactose 6-phosphate in the cytosol. 6-phospho-beta-galactosidase, encoded by WP_002290548.1.
- D-Galactose 6-phosphate <=> D-Tagatose 6-phosphate in the cytosol. Galactose-6-phosphate isomerase, encoded by WP_010740268.1 and WP_067625222.1.
- Alpha-D-Galactose 1-phosphate + H+ + UTP <=> Diphosphate + UDPgalactose in the cytosol. Galactose 1 phosphate uridylyltransferase (EC 2.7.7.64), encoded by WP_067623640.1.

Genes: WP_002290548.1, WP_010740268.1, WP_067625222.1, WP_067623640.1

Subsystem: Galactose metabolism